L-methionine biosynthesis via de novo pathway in Bordetella genomosp. 10

Class: Amino-acid biosynthesis. Proteins placed by automatic annotation (unreviewed entries).

Sub-pathway: L-homoserine from L-aspartate
Step 1 of 3: aspartate kinase (EC 2.7.2.4). Genes: CAL29_21355 (A0A261S088)
  L-aspartate + ATP = 4-phospho-L-aspartate + ADP [RHEA:23776]
Step 2 of 3: aspartate-semialdehyde dehydrogenase (EC 1.2.1.11). Genes: asd (CAL29_18710, A0A261RYZ7)
  L-aspartate 4-semialdehyde + phosphate + NADP(+) = 4-phospho-L-aspartate + NADPH + H(+) [RHEA:24284]

Sub-pathway: L-methionine from L-homocysteine (MetE route)
Step 1 of 1: 5-methyltetrahydropteroyltriglutamate--homocysteine S-methyltransferase (EC 2.1.1.14). Genes: metE (CAL29_18970, A0A261RYZ9)
  5-methyltetrahydropteroyltri-L-glutamate + L-homocysteine = tetrahydropteroyltri-L-glutamate + L-methionine [RHEA:21196]

Sub-pathway: L-methionine from L-homocysteine (MetH route)
Step 1 of 1: methionine synthase (EC 2.1.1.13). Genes: CAL29_28285 (A0A261S4Q5)
  (6S)-5-methyl-5,6,7,8-tetrahydrofolate + L-homocysteine = (6S)-5,6,7,8-tetrahydrofolate + L-methionine [RHEA:11172]

Sub-pathway: O-succinyl-L-homoserine from L-homoserine
Step 1 of 1: homoserine O-succinyltransferase (EC 2.3.1.46). Genes: metXS (CAL29_27890, A0A261S429)
  L-homoserine + succinyl-CoA = O-succinyl-L-homoserine + CoA [RHEA:22008]

Not placed at a step:
Other members. Genes: CAL29_09770 (A0A261SA89)
